L-methionine biosynthesis via salvage pathway in Paenalicyclobacillus macrosporangiidus

Class: Amino-acid biosynthesis. Proteins placed by automatic annotation (unreviewed entries).

Sub-pathway: L-methionine from S-methyl-5-thio-alpha-D-ribose 1-phosphate
Step 1 of 6: S-methyl-5-thioribose-1-phosphate isomerase (EC 5.3.1.23). Genes: mtnA (SAMN05421543_11942, A0A1I7KUI9)
  5-(methylsulfanyl)-alpha-D-ribose 1-phosphate = 5-(methylsulfanyl)-D-ribulose 1-phosphate [RHEA:19989]
Step 2 of 6: methylthioribulose 1-phosphate dehydratase (EC 4.2.1.109). Genes: mtnB (SAMN05421543_1226, A0A1I7L0A6)
  5-(methylsulfanyl)-D-ribulose 1-phosphate = 5-methylsulfanyl-2,3-dioxopentyl phosphate + H2O [RHEA:15549]
Step 5 of 6: acireductone dioxygenase (Fe(2+)-requiring) (EC 1.13.11.54); acireductone dioxygenase (Ni(2+)-requiring) (EC 1.13.11.53). Genes: mtnD (SAMN05421543_12214, A0A1I7L017)
  1,2-dihydroxy-5-(methylsulfanyl)pent-1-en-3-one + O2 = 4-methylsulfanyl-2-oxobutanoate + formate + 2 H(+) [RHEA:24504]
  1,2-dihydroxy-5-(methylsulfanyl)pent-1-en-3-one + O2 = 3-(methylsulfanyl)propanoate + CO + formate + 2 H(+) [RHEA:14161]
